Exchange and demand reactions in Thiorhodococcus drewsii AZ1
Subsystem of EMBL GEMs Thiorhodococcus drewsii AZ1, a genome-scale metabolic model of Thiorhodococcus drewsii AZ1. It holds 142 reactions.

Boundary reactions, extracellular space, both ways: D-Glucose; H2O; H+; D-Glycerate 2-phosphate; L-Leucine; 3-Methylbutanoic acid; 3-Phospho-D-glycerate; L-Alanine; 4-Hydroxy-L-threonine; Chloride; L-Arabinose; Acetaldehyde; Acetate; Choline; Cis-Aconitate; Phosphate; Adenosine; Ammonium; D-Alanyl-D-alanine; D-Alanine; Glycine; L-Arginine; Cys-Gly; Maltose; D Arabinose; Fe3+; L-Lysine; Ornithine; L-Aspartate; Arsenite; Arsenate; Potassium; L-Proline; Cellobiose; Methanol; Butyrate (n-C4:0); Benzoate; Calcium; 1,5-Diaminopentane; Citrate; Magnesium; Mn2+; Co2+; Zinc; Succinate; Formate; Cold adapted KDO(2)-lipid (A); Oxalate; CO2; Cu2+; Cyanate; O2; L-Glutamate; Cytidine; Deoxyadenosine; Deoxycytidine; Dodecanoate (n-C12:0); Dihydroxyacetone; Deoxyribose; D-Serine; Deoxyuridine; Hexadecanoate (n-C16:0); Hexadecenoate (n-C16:1); Octadecanoate (n-C18:0); Octadecenoate (n-C18:1); Tetradecanoate (n-C14:0); Ethanolamine; Ethanol; H2; Fe2+; Enterochelin; Fe-enterobactin; Formamide; D-Fructose; Glycerophosphoglycerol; Reduced glutathione; D-Gluconate; D-Glucuronate; Glycine betaine; Glycerol; 4-Amino-4-deoxy-L-arabinose modified core oligosaccharide lipid A (G. metallireducens, variant 1); Guanine; Hydrogen sulfide; Protoheme; 4-Hydroxyphenylacetate; Hypoxanthine; Hexanoate (n-C6:0); Taurine; Isobutyrate; Isocitrate; Indole 3 acetaldehyde; L-Isoleucine; Myo-Inositol; KDO(2)-lipid IV(A); KDO(2)-lipid (A); Laminaribiose; Laminarin (n=30 repeat units, beta -1,3 glc); Maltoheptaose; Melibiose; Molybdate; Methanesulfonate; Nitrous oxide; NMN; Nitrite; UMP; N Ribosylnicotinamide C11H15N2O5; Nitrate; Uridine; Oxaloacetate; Undecaprenyl diphosphate galactose-rhamnose-mannose-abequose-acetyl; Phenylacetic acid; Propionate (n-C3:0); 1-Propanol; Phenylpropanoate; L-Prolinylglycine; Putrescine; Pyruvate; Quinate; Sulfate; Raffinose; Spermidine; Urea; D-Ribose; Salmochelin-S4-Fe-III; Salmochelin-S4; Sulfur; D-tartrate; Tetrathionate; Thymidine; Toluene; Trehalose; Thiosulfate; Tetradecenoate (n-C14:1); Xanthosine; D-Xylose.
Boundary reactions, cytosol, leaves the system: 2-Octaprenyl-6-hydroxyphenol; P-Cresol; 4-Hydroxy-benzyl alcohol; 5'-deoxyribose; Bis-molybdopterin guanine dinucleotide; Lipoate (protein bound); Siroheme.